Organism: Apophysomyces ossiformis. Proteins placed by automatic annotation (unreviewed entries).

Sub-pathway: 2-hydroxy-3-oxobutyl phosphate from D-ribulose 5-phosphate
Step 1 of 1: 3,4-dihydroxy-2-butanone-4-phosphate synthase (EC 4.1.99.12). Genes: EC973_000459 (A0A8H7BKV4)
  D-ribulose 5-phosphate = (2S)-2-hydroxy-3-oxobutyl phosphate + formate + H(+) [RHEA:18457]

Sub-pathway: riboflavin from 2-hydroxy-3-oxobutyl phosphate and 5-amino-6-(D-ribitylamino)uracil
Step 1 of 2: 6,7-dimethyl-8-ribityllumazine synthase (EC 2.5.1.78). Genes: EC973_009097 (A0A8H7BPK3)
  (2S)-2-hydroxy-3-oxobutyl phosphate + 5-amino-6-(D-ribitylamino)uracil = 6,7-dimethyl-8-(1-D-ribityl)lumazine + phosphate + 2 H2O + H(+) [RHEA:26152]

Pathway: riboflavin biosynthesis (cofactor biosynthesis) in Apophysomyces ossiformis.
